Trehalose biosynthesis in Natronorubrum thiooxidans

Class: Glycan biosynthesis. Proteins placed by automatic annotation (unreviewed entries).

Member: trehalose-phosphatase (EC 3.1.3.12). Genes: SAMN05421752_10716 (A0A1N7FIS7)
  alpha,alpha-trehalose 6-phosphate + H2O = alpha,alpha-trehalose + phosphate [RHEA:23420]
